Root gravitropism

Organism: Citrus clementina
Source: Plant Reactome R-CCL-9928372; GO: gravitropism (GO:0009630)

Inferred computationally, by protein orthology, from the curated rice pathway; names of forms and residue numbers follow that pathway's proteins.

Part of: Gravitropism under normal or artificial gravity environments
Contains the pathways:
- Starch biosynthesis
- Polar auxin transport
- Root angle formation: elongation and curvature response

Participating genes (sub-pathways included) (47): CICLE_v10003961mg, CICLE_v10023630mg, LOC18031960, LOC18033373, LOC18034822, LOC18034880, LOC18035119, LOC18035392, LOC18037396, LOC18038077, LOC18038088, LOC18038692, LOC18038948, LOC18039197, LOC18040484, LOC18041588, LOC18041919, LOC18042281, LOC18042441, LOC18042601, LOC18042619, LOC18042975, LOC18043563, LOC18044014, LOC18044159, LOC18044160, LOC18045711, LOC18045919, LOC18046510, LOC18046904, LOC18046960, LOC18047949, LOC18048324, LOC18048820, LOC18048822, LOC18050235, LOC18050748, LOC18051626, LOC18052035, LOC18052397, LOC18052689, LOC18053260, LOC18053498, LOC18053565, LOC18054294, LOC18054637, LOC18055214
Oryza sativa Japonica Group genes: CPK13, CPK5, RBOHE, RBOHF